Pyruvate metabolism - Flavobacterium oryzicola
KEGG pathway foy00620
Organism: Flavobacterium oryzicola (Prokaryotes > Bacteria > Bacteroidota > Flavobacterium)
The steps and any description are KEGG's general ones. This genome's genes are matched to them by orthology.
Only part of this genome's gene assignments is listed here.
Class: Metabolism > Carbohydrate metabolism

Reactions
Enzyme N6-(dihydrolipoyl)lysine <=> Enzyme N6-(lipoyl)lysine. Enzyme N6-(dihydrolipoyl)lysine + NAD+ <=> Enzyme N6-(lipoyl)lysine + NADH + H+ (R07618, EC 1.8.1.4). Catalysed by dihydrolipoyl dehydrogenase: lpdA (PQ463_00210), lpdA (PQ463_11105).
Phosphoenolpyruvate => Pyruvate. ATP + Pyruvate <=> ADP + Phosphoenolpyruvate (R00200, EC 2.7.1.40). Catalysed by pyruvate kinase: pyk (PQ463_18595).
Acetate <=> Acetyl adenylate. ATP + Acetate <=> Diphosphate + Acetyl adenylate (R00316, EC 6.2.1.1). Catalysed by acetyl-CoA synthetase: acs (PQ463_05635).
Acetyl adenylate <=> Acetyl-CoA. Acetyl adenylate + CoA <=> AMP + Acetyl-CoA (R00236, EC 6.2.1.1). Catalysed by acetyl-CoA synthetase: acs.
Acetyl-CoA => Malonyl-CoA. ATP + Acetyl-CoA + HCO3- <=> ADP + Orthophosphate + Malonyl-CoA (R00742, EC 6.4.1.2). Catalysed by acetyl-CoA carboxylase, biotin carboxylase subunit: accC (PQ463_16255); acetyl-CoA carboxylase carboxyl transferase subunit beta: accD (PQ463_20225).
Phosphoenolpyruvate => Pyruvate. Nucleoside triphosphate + Pyruvate <=> NDP + Phosphoenolpyruvate (R02320, EC 2.7.1.40). Catalysed by pyruvate kinase: pyk.
(S)-Malate <=> Fumarate. (S)-Malate <=> Fumarate + H2O (R01082, EC 4.2.1.2). Catalysed by fumarate hydratase, class II: fumC (PQ463_11645).
